A KEGG organism pathway
Organism: Marivita sp. tig00000067 (Prokaryotes > Bacteria > Alphaproteobacteria > Marivita)
Derived from the reference map by orthology, which does not show that the pathway is active here.

Reaction sequence 1:
Step 1: D-Glucuronate <=> D-Fructuronate (R01482, EC 5.3.1.12). Catalysed by glucuronate isomerase: uxaC (ACMVPR_10075).
Step 2: D-Fructuronate <=> D-Mannonate. D-Mannonate + NAD+ <=> D-Fructuronate + NADH + H+ (R02454, EC 1.1.1.57). Catalysed by fructuronate reductase: ACMVPR_10040.
Step 3: D-Mannonate <=> 2-Dehydro-3-deoxy-D-gluconate. D-Mannonate <=> 2-Dehydro-3-deoxy-D-gluconate + H2O (R05606, EC 4.2.1.8). Catalysed by mannonate dehydratase: uxuA (ACMVPR_10035).
Step 4: 2-Dehydro-3-deoxy-D-gluconate <=> 2-Dehydro-3-deoxy-6-phospho-D-gluconate. ATP + 2-Dehydro-3-deoxy-D-gluconate <=> ADP + 2-Dehydro-3-deoxy-6-phospho-D-gluconate (R01541, EC 2.7.1.45). Catalysed by 2-dehydro-3-deoxygluconokinase: ACMVPR_10085.
Step 5: 2-Dehydro-3-deoxy-6-phospho-D-gluconate <=> Pyruvate + D-Glyceraldehyde 3-phosphate. 2-Dehydro-3-deoxy-6-phospho-D-gluconate <=> D-Glyceraldehyde 3-phosphate + Pyruvate (R05605, EC 4.1.2.14). Catalysed by 2-dehydro-3-deoxyphosphogluconate aldolase / (4S)-4-hydroxy-2-oxoglutarate aldolase: eda (ACMVPR_07915).

Further reactions:
* UDP-glucose <=> UDP-glucuronate. UDP-glucose + H2O + 2 NAD+ <=> UDP-glucuronate + 2 NADH + 2 H+ (R00286, EC 1.1.1.22). Catalysed by UDPglucose 6-dehydrogenase: ACMVPR_17070.
* D-Xylulose <=> D-Xylulose 5-phosphate. ATP + D-Xylulose <=> ADP + D-Xylulose 5-phosphate (R01639, EC 2.7.1.17). Catalysed by xylulokinase: xylB (ACMVPR_12870), xylB (ACMVPR_15155).
* Digalacturonate => D-Galacturonate. Digalacturonate + H2O <=> 2 D-Galacturonate (R07413, EC 3.2.1.67). Catalysed by galacturan 1,4-alpha-galacturonidase: ACMVPR_17755.
* D-Glucose 1-phosphate => UDP-glucose. UTP + D-Glucose 1-phosphate <=> Diphosphate + UDP-glucose (R00289, EC 2.7.7.9). Catalysed by UTP--glucose-1-phosphate uridylyltransferase: ACMVPR_08680, ACMVPR_16650, galU (ACMVPR_19175).
* D-Galacturonate <=> D-Tagaturonate (R01983, EC 5.3.1.12). Catalysed by glucuronate isomerase: uxaC.
* D-Xylose => D-Xylonolactone. D-Xylose + NAD+ <=> D-Xylonolactone + NADH + H+ (R01429, EC 1.1.1.175). Catalysed by D-xylose 1-dehydrogenase: ACMVPR_01550.
* D-Xylonate <=> 2-Dehydro-3-deoxy-D-xylonate. D-Xylonate <=> 2-Dehydro-3-deoxy-D-xylonate + H2O (R02429, EC 4.2.1.82). Catalysed by xylonate dehydratase: ACMVPR_00520.
* 2,5-Dioxopentanoate => 2-Oxoglutarate. 2,5-Dioxopentanoate + NAD+ + H2O <=> 2-Oxoglutarate + NADH + H+ (R11768, EC 1.2.1.-). Catalysed by alpha-ketoglutaric semialdehyde dehydrogenase: ACMVPR_09740.
* D-Xylose <=> D-Xylulose (R01432, EC 5.3.1.5). Catalysed by xylose isomerase: xylA (ACMVPR_15160).
* D-Xylulose <=> D-Lyxose (R01898, EC 5.3.1.15). Catalysed by D-lyxose ketol-isomerase: ACMVPR_03075.
* 5-Dehydro-4-deoxy-D-glucuronate <=> (4S)-4,6-Dihydroxy-2,5-dioxohexanoate (R04383, EC 5.3.1.17). Catalysed by 4-deoxy-L-threo-5-hexosulose-uronate ketol-isomerase: kduI (ACMVPR_10050).
* 4-Deoxy-L-threo-hex-4-enopyranuronate <=> 5-Dehydro-4-deoxy-D-glucuronate (R13196, EC 4.2.99.25). Catalysed by unsaturated pyranuronate lyase: ACMVPR_10055.
* 2-Dehydro-3-deoxy-D-gluconate <=> (4S)-4,6-Dihydroxy-2,5-dioxohexanoate. 2-Dehydro-3-deoxy-D-gluconate + NAD+ <=> (4S)-4,6-Dihydroxy-2,5-dioxohexanoate + NADH + H+ (R01542, EC 1.1.1.127). Catalysed by 2-dehydro-3-deoxy-D-gluconate 5-dehydrogenase: kduD (ACMVPR_10045).
* D-Ribulose 5-phosphate <=> D-Xylulose 5-phosphate (R01529, EC 5.1.3.1). Catalysed by ribulose-phosphate 3-epimerase: rpe (ACMVPR_20670).
* D-Ribulose <=> D-Ribulose 5-phosphate. ATP + D-Ribulose <=> ADP + D-Ribulose 5-phosphate (R01526, EC 2.7.1.47). Catalysed by D-ribulokinase: ACMVPR_14915; D-ribulokinase: ACMVPR_09575.
* D-Ribulose 1-phosphate <=> Glycerone phosphate + Glycolaldehyde (R12696, EC 4.1.2.17). Catalysed by L-fuculose-phosphate aldolase: ACMVPR_09590, ACMVPR_09950.

This pathway is Pentose and glucuronate interconversions - Marivita sp. tig00000067.
KEGG pathway matg00040
Class: Metabolism > Carbohydrate metabolism

Modules complete in this genome:
* Glucuronate degradation, glucuronate => pyruvate + glyceraldehyde-3P (M00061)
